coenzyme A biosynthesis I (prokaryotic)

Organism: Eutrema salsugineum
Source: EsalsugineumCyc enzyme list, placed on PMN pathways by enzyme name (computationally predicted pathway/genome database)

Reaction steps:
1. (R)-4'-phosphopantothenate + L-cysteine + CTP => (R)-4'-phosphopantothenoyl-L-cysteine + diphosphate + CMP + H+ (EC 6.3.2.5; P-PANTOCYSLIG-RXN)
   enzyme: phosphopantothenoylcysteine synthetase, encoded by THHALV10014147M.G
2. H+ + (R)-4'-phosphopantothenoyl-L-cysteine => 4'-phosphopantetheine + CO2 (EC 4.1.1.36; P-PANTOCYSDECARB-RXN)
   enzyme: 4'-phosphopantothenoylcysteine decarboxylase, encoded by THHALV10021520M.G, THHALV10012360M.G
3. H+ + 4'-phosphopantetheine + ATP => 3'-dephospho-CoA + diphosphate (EC 2.7.7.3; PANTEPADENYLYLTRAN-RXN)
   enzyme: pantetheine-phosphate adenylyltransferase, encoded by THHALV10022875M.G
4. 3'-dephospho-CoA + ATP => coenzyme A + ADP + H+ (EC 2.7.1.24; DEPHOSPHOCOAKIN-RXN)
   enzyme: dephospho-CoA kinase, encoded by THHALV10017203M.G, THHALV10017190M.G

Genes (6): THHALV10014147M.G, THHALV10021520M.G, THHALV10012360M.G, THHALV10022875M.G, THHALV10017203M.G, THHALV10017190M.G

Identifier: COA-PWY
Synonyms: CoA biosynthesis
Pathway class: Coenzyme A Biosynthesis
Linked pathways: (R)-4'-phosphopantothenate -> phosphopantothenate biosynthesis I; 3'-dephospho-CoA -> citrate lyase activation
Evidence in the reference record: experimental

Summary (from the reference record of this pathway):
General background: Coenzyme A (CoA) is a cofactor of ubiquitous occurrence in plants, bacteria and animals needed in a large number of enzymatic reactions central to intermediary metabolism, including the oxidation of fatty acids, carbohydrates, and amino acids. Coenzyme A is the common acyl carrier in prokaryotic and eukaryotic cells required for a multitude of reactions for both biosynthetic and degradative pathways amongst others forming derivatives that are key intermediates in energy metabolism [PMID 16415216]. The biosynthesis of CoA is of equal importance with regard to its recognition as a target for antibacterial drug discovery and to the association of human neurodegenerative disorder with mutations in pantothenate kinase [PMID 15893380]. About the pathway: The biosynthesis of CoA is carried out from pantothenate in five enzymatic steps. All of the enzymes involved have been recently identified in Arabidopsis thaliana and the metabolic sequence confirmed in vitro by combining the recombinant enzymes [PMID 12860978]. Pantothenate kinase, the enzyme catalyzing the first step, phosphorylates 4'-phosphopantothenate to 4'-phosphopantothenate followed by the addition of cysteine resulting in the formation of (R)-4'-phospho-N-pantothenoylcysteine (PPC). PPC is decarboxylated in the next reaction to 4'-phosphopantetheine and then in two successive reactions converted to CoA by the enzymatic action of 4'-phosphopantetheine adenylyltransferase and dephospho-CoA kinase [PMID 12860978] [PMID 12614618]. The reactions in the biosynthetic route towards CoA parallel the reaction sequence obtained in bacteria but differ regarding the functionality of the involved enzymes. In plants every step is catalyzed by single monofunctional enzymes, whereas in bacteria and mammals bifunctional enzymes are employed [PMID 16415216].
